Ectoine biosynthesis in Spiribacter salilacus

Class: Amine and polyamine biosynthesis. Proteins placed by automatic annotation (unreviewed entries).

Sub-pathway: L-ectoine from L-aspartate 4-semialdehyde
Step 2 of 3: diaminobutyrate acetyltransferase (EC 2.3.1.178). Genes: ectA (GH984_08850, A0A6N7R1E5)
  L-2,4-diaminobutanoate + acetyl-CoA = (2S)-4-acetamido-2-aminobutanoate + CoA + H(+) [RHEA:16901]
Step 3 of 3: ectoine synthase (EC 4.2.1.108). Genes: ectC (GH984_08845, A0A6N7QTW2)
  (2S)-4-acetamido-2-aminobutanoate = L-ectoine + H2O [RHEA:17281]
